5-phospho-alpha-D-ribose 1-diphosphate biosynthesis in Actinoplanes philippinensis

Class: Metabolic intermediate biosynthesis. Proteins placed by automatic annotation (unreviewed entries).

Sub-pathway: 5-phospho-alpha-D-ribose 1-diphosphate from D-ribose 5-phosphate (route I)
Step 1 of 1: ribose-phosphate diphosphokinase (EC 2.7.6.1). Genes: prs (SAMN05421541_111422, A0A1I2J7H7)
  D-ribose 5-phosphate + ATP = 5-phospho-alpha-D-ribose 1-diphosphate + AMP + H(+) [RHEA:15609]
